Receptor Mediated Mitophagy

Organism: Saccharomyces cerevisiae
Source: Reactome R-SCE-8934903; GO: macroautophagy (GO:0016236)

Inferred computationally, by protein orthology, from the curated human pathway; names of forms and residue numbers follow that pathway's proteins.

PMID: 23603281, 18454133, 20010802, 24671035, 18623629, 22267086, 25840011

Part of: Mitophagy

Steps, following the curated links (steps without a link are placed after those that make their inputs):

Step 1. ULK1 Translocates to the mitochondria
Inputs: ULK1 (ATG1) [cytosol]
Outputs: ULK1 (ATG1) [mitochondrial outer membrane]
PMID: 24671035
Leads to: step 2

Step 2. FUNDC1 is phosphorylated by ULK1 at Ser17
Inputs: ATP [cytosol] + FUN14 [mitochondrial outer membrane]
Outputs: ADP [cytosol] + phospho-FUN14 {O-phospho-L-serine at 17} [mitochondrial outer membrane]
Enzyme or catalyst: ULK1 (ATG1) [mitochondrial outer membrane], protein serine/threonine kinase activity (EC 2.7.11.-)
PMID: 24671035
Leads to: step 3

Step 3. Phosphorylated FUNDC1 links damaged mitochondria to LC3
Inputs: phospho-FUN14 {O-phospho-L-serine at 17} [mitochondrial outer membrane] + ATG8(1-120) [cytosol]
Outputs: p-S17-FUNDC1:LC3 [mitochondrial outer membrane]
Where:
  p-S17-FUNDC1:LC3 = complex of phospho-FUN14 {O-phospho-L-serine at 17}, ATG8(1-120)
PMID: 22267086
Leads to: step 4

Step 4. LC3 binds the autophagosome membrane Atg5-Atg12 complex
Inputs: p-S17-FUNDC1:LC3 [mitochondrial outer membrane] + ATG5:ATG12 [phagocytic vesicle membrane]
Outputs: p-S17-FUNDC1:LC3:ATG5:ATG12 [cytosol]
Where:
  ATG5:ATG12 = complex of ATG12, ATG5
  p-S17-FUNDC1:LC3:ATG5:ATG12 = complex of p-S17-FUNDC1:LC3, ATG5:ATG12
PMID: 20712405
Leads on, in another pathway, to: Autophagosome maturation (in Macroautophagy)

Step 5. FUNDC1 is phosphorylated by CK2
Inputs: ATP [cytosol] + FUN14 [mitochondrial outer membrane]
Outputs: phospho-FUN14 {O-phospho-L-serine at 13} [mitochondrial outer membrane] + ADP [cytosol]
Enzyme or catalyst: Casein kinase II [cytosol], protein serine/threonine kinase activity (EC 2.7.11.-)
Where:
  Casein kinase II = complex of 2 CKB1(2-215), 2 CSNK2(A1:A1/A1:A2/A2:A2)
  CSNK2(A1:A1/A1:A2/A2:A2) = any of CSNK2A1 dimer, CSNK2A2 dimer, CSNK2A1:CSNK2A2
  CSNK2A1 dimer = complex of 2 CSNK2A1 (CKA1)
  CSNK2A2 dimer = complex of 2 Homologues of CSNK2A2
  Homologues of CSNK2A2 = any of CSNK2A2 (CKA1), CSNK2A2 (CKA2)
  CSNK2A1:CSNK2A2 = complex of CSNK2A1 (CKA1), Homologues of CSNK2A2
PMID: 24746696

Genes (8): ATG1, ATG12, ATG5, ATG8, CKA1, CKA2, CKB1, FUN14